Multi-process regulation > Rop-GTPase regulatory system > ROP GTPase effector activities > GTPase effector (BDR)
Oryza sativa Kitaake, MapMan bin assignment (PLAZA 5.0)

Identifier: 27.4.5.3
Parent bin: Multi-process regulation > Rop-GTPase regulatory system > ROP GTPase effector activities

Genes assigned to this bin (8):
OsKitaake01g335900 OsKitaake03g052800 OsKitaake03g123300 OsKitaake03g252200 OsKitaake05g088400 OsKitaake07g212800 OsKitaake10g093300 OsKitaake12g189900
